# RNA biosynthesis > RNA polymerase II-dependent transcription > transcription elongation > ELONGATOR transcription elongation complex > associated regulatory component DRL1

Organism: Asparagus officinalis
Source: MapMan bin assignment (PLAZA 5.0)

Genes assigned to this bin (1):
- evm.TU.AsparagusV1_10.1133.V1.1

Identifier: 15.3.5.2.7
Parent bin: RNA biosynthesis > RNA polymerase II-dependent transcription > transcription elongation > ELONGATOR transcription elongation complex
